MapMan bin: Cell wall organisation > lignin > monolignol biosynthesis > cinnamoyl-CoA reductase (CCR)
Species: Spirodela polyrhiza
Database: MapMan bin assignment (MapMan store resource 545)
Identifier: 21.6.1.5
Parent bin: Cell wall organisation > lignin > monolignol biosynthesis

Genes assigned to this bin (2):
- spipo0g0185100
- spipo11g0026200
